# Biosynthesis of various siderophores - Edwardsiella sp. LADL05-105
KEGG pathway edl00975
Organism: Edwardsiella sp. LADL05-105 (Prokaryotes > Bacteria > Enterobacteria > Edwardsiella)
Genes are placed on KEGG's reference pathway by orthology. The organism may not use every step.
Class: Metabolism > Biosynthesis of other secondary metabolites

Reactions:
* L-Ornithine <=> D-Ornithine (R00672, EC 5.1.1.12). Catalysed by ornithine racemase: AAZ33_16115.
